asip1
Organism: Danio rerio

Receptors in cell-cell communication lists:
- atrn: listed by ConnectomeDB2025; inferred from the human pair; PMID 11137996
- mc1r: listed by ConnectomeDB2025; inferred from the human pair; PMID 9058374
- mc2r: listed by ConnectomeDB2025; inferred from the human pair; PMID 9058374
- mc3r: listed by ConnectomeDB2025; inferred from the human pair; PMID 9058374
- mc4r (Melanocortin receptor 4): listed by ConnectomeDB2025; inferred from the human pair; PMID 9058374
- mc5rb: listed by ConnectomeDB2025; inferred from the human pair; PMID 9058374